Organism: Paenibacillus albus. Proteins placed by automatic annotation (unreviewed entries).

Sub-pathway: CO(2) and NH(3) from urea (urease route)
Step 1 of 1: urease (EC 3.5.1.5). Genes: ureC (EJC50_11925, A0A3Q8X4H5), ureA (EJC50_11915, A0A3S9A3H9), ureB (EJC50_11920, A0A3S9A3J8)
  urea + 2 H2O + H(+) = hydrogencarbonate + 2 NH4(+) [RHEA:20557]

Pathway: urea degradation (nitrogen metabolism) in Paenibacillus albus.
